Poly-(R)-3-hydroxybutanoate biosynthesis in Hydrococcus rivularis NIES-593

Class: Biopolymer metabolism. Proteins placed by automatic annotation (unreviewed entries).

Other members. Genes: NIES593_05540 (A0A1U7HNU8), NIES593_05545 (A0A1U7HP07)
